MapMan bin: Coenzyme metabolism > chlorophyll metabolism > chlorophyll catabolism > PAO-phyllobilin pathway > pheophorbide a oxygenase (PAO)
Species: Zea mays
Database: MapMan bin assignment (PLAZA 5.0)
Identifier: 7.13.2.5.3
Parent bin: Coenzyme metabolism > chlorophyll metabolism > chlorophyll catabolism > PAO-phyllobilin pathway

Genes assigned to this bin (1):
- LOC103631716 (pheophorbide a oxygenase, chloroplastic)
